MapMan bin: Multi-process regulation > TOR (Target Of Rapamycin) signalling > TORC complex
Species: Utricularia gibba
Database: MapMan bin assignment (PLAZA 5.0)
Identifier: 27.10.1
Parent bin: Multi-process regulation > TOR (Target Of Rapamycin) signalling
Child terms with annotated genes: Multi-process regulation > TOR (Target Of Rapamycin) signalling > TORC complex > phosphatidylinositol kinase component TOR (1); Multi-process regulation > TOR (Target Of Rapamycin) signalling > TORC complex > regulatory component RAPTOR (1); Multi-process regulation > TOR (Target Of Rapamycin) signalling > TORC complex > regulatory component LST8 (1)

Multi-process regulation > TOR (Target Of Rapamycin) signalling > TORC complex > phosphatidylinositol kinase component TOR (1):
unitig_60.g25464

Multi-process regulation > TOR (Target Of Rapamycin) signalling > TORC complex > regulatory component RAPTOR (1):
- unitig_27.g24878

Multi-process regulation > TOR (Target Of Rapamycin) signalling > TORC complex > regulatory component LST8 (1):
unitig_26.g9041
